MapMan bin: Protein modification > cysteine disulfide formation > chloroplast > thiol-disulfide oxidoreductase (LTO1)
Species: Olea europaea
Database: MapMan bin assignment (PLAZA 5.0)
Identifier: 18.12.2.1
Parent bin: Protein modification > cysteine disulfide formation > chloroplast

Genes assigned to this bin (1):
- Oeu012550.1
